Coenzyme F0 biosynthesis in Rubrobacter marinus

Class: Cofactor biosynthesis. Proteins placed by automatic annotation (unreviewed entries).

Member: 5-amino-6-(D-ribitylamino)uracil--L-tyrosine 4-hydroxyphenyl transferase (EC 2.5.1.147); 7,8-didemethyl-8-hydroxy-5-deazariboflavin synthase (EC 4.3.1.32). Genes: cofH (GBA65_08975, A0A6G8PWN5)
  5-amino-6-(D-ribitylamino)uracil + L-tyrosine + S-adenosyl-L-methionine = 5-amino-5-(4-hydroxybenzyl)-6-(D-ribitylimino)-5,6-dihydrouracil + 2-iminoacetate + 5'-deoxyadenosine + L-methionine + H(+) [RHEA:55200]
  5-amino-5-(4-hydroxybenzyl)-6-(D-ribitylimino)-5,6-dihydrouracil + S-adenosyl-L-methionine = 7,8-didemethyl-8-hydroxy-5-deazariboflavin + 5'-deoxyadenosine + L-methionine + NH4(+) + H(+) [RHEA:55204]
